Organism: Triticum aestivum

Inferred computationally, by protein orthology, from the curated rice pathway; names of forms and residue numbers follow that pathway's proteins.

Steps:

1. L-glutamine+2-oxaloglutarate+ 2 reduced ferredoxins->2 L-glutamate+2 oxidized ferredoxins
Inputs: 2 a reduced ferredoxin + L-Gln + 2OG
Outputs: 2 L-Glu + 2 an oxidized ferredoxin
Compartment: plastid stroma
Catalysed by: Homologues of glutamate synthase (ferredoxin) (LOC_OS07G46460.1), glutamate synthase (ferredoxin) activity (EC 1.4.7.1)
Where:
  L-Gln = L-glutamine zwitterion
  2OG = 2-oxoglutarate(2-)
  L-Glu = L-glutamate(1-)
  Homologues of glutamate synthase (ferredoxin) (LOC_OS07G46460.1) = any of TraesCS2D02G132900, TraesCS2B02G152900, LOC123187649
Follows, from another pathway: Formation of L-Gln from L-Glu in cytosol

Participating genes (3): LOC123187649, TraesCS2B02G152900, TraesCS2D02G132900

These steps make up the pathway: Glutamate biosynthesis V
Plant Reactome R-TAE-1119420; GO: L-glutamate biosynthetic process (GO:0097054)

Parent pathway: Amino acid biosynthesis